Organism: Calamus simplicifolius
Source: MapMan bin assignment (PLAZA 5.0)

Genes assigned to this bin (2):
- CALSI_Maker00012407
- CALSI_Maker00007465

MapMan bin: Nutrient uptake > metal homeostasis > iron > chelation-based strategy uptake > phytosiderophore biosynthesis > nicotianamine synthase
Identifier: 25.4.2.2.1.1
Parent bin: Nutrient uptake > metal homeostasis > iron > chelation-based strategy uptake > phytosiderophore biosynthesis
